A KEGG organism pathway
Organism: Plasmodium brasilianum (Eukaryotes > Protists > Alveolates > Apicomplexans)
Derived from the reference map by orthology, which does not show that the pathway is active here.

## Interactions and regulation (reference wiring, genes placed by orthology)
- MKS88_000738 activates MKS88_004805.
- MKS88_004805 activates MKS88_003545.
- MKS88_000738 activates MKS88_003545.
- MKS88_002981 activates MKS88_003545.

## Genes
- MKS88_004805 (92372892): thiosulfate/3-mercaptopyruvate sulfurtransferase [K01011; EC 2.8.1.1, 2.8.1.2]
- MKS88_000738 (92368828): cysteine desulfurase [K04487; EC 2.8.1.7]
- MKS88_003545 (92371632): adenylyltransferase and sulfurtransferase [K11996; EC 2.7.7.80, 2.8.1.11]
- MKS88_002981 (92371069): ubiquitin related modifier 1 [K12161]
- MKS88_003840 (92371927): cytoplasmic tRNA 2-thiolation protein 1 [K14168; EC 2.7.7.-]

This pathway is Sulfur relay system - Plasmodium brasilianum.
KEGG pathway pbrs04122
Class: Genetic Information Processing > Folding, sorting and degradation
